Pathway: ABC transporters - Ahrensia marina
KEGG pathway amax02010
Organism: Ahrensia marina (Prokaryotes > Bacteria > Alphaproteobacteria > Ahrensia)
Projected from a reference pathway through KEGG orthologs, so not all of it need apply to this organism.
Class: Environmental Information Processing > Membrane transport

The ATP-binding cassette (ABC) transporters form one of the largest known protein families, and are widespread in bacteria, archaea, and eukaryotes. They couple ATP hydrolysis to active transport of a wide variety of substrates such as ions, sugars, lipids, sterols, peptides, proteins, and drugs. The structure of a prokaryotic ABC transporter usually consists of three components; typically two integral membrane proteins each having six transmembrane segments, two peripheral proteins that bind and hydrolyze ATP, and a periplasmic (or lipoprotein) substrate-binding protein. Many of the genes for the three components form operons as in fact observed in many bacterial and archaeal genomes. On the other hand, in a typical eukaryotic ABC transporter, the membrane spanning protein and the ATP-binding protein are fused, forming a multi-domain protein with the membrane-spanning domain (MSD) and the nucleotide-binding domain (NBD).

Interactions and regulation (reference wiring, genes placed by orthology)
* Orthophosphate is linked to the complex of pstB + pstC + ABWH92_03035 [pstS] (relation type not given).
* Nitrate/Nitrite/Cyanate is linked to the complex of ABWH92_00045 [nrtB] + ABWH92_00050 [nrtA] (relation type not given).
* Orthophosphoric monoester is linked to the complex of phnC + phnE + phnD/ABWH92_02525 [phnD] (relation type not given).
* Alkanesulfonate is linked to ABWH92_12870 [ssuB] (relation type not given).
* Spermidine/Putrescine is linked to ABWH92_12710 [potB] (relation type not given).
* Thiamine is linked to the complex of ABWH92_09655 [thiQ] + ABWH92_09650 [thiP] + thiB (relation type not given).
* Fe3+ is linked to the complex of ABWH92_10355 [afuC]/ABWH92_15490 [afuC] + ABWH92_00940 [afuB]/ABWH92_07385 [afuB]/ABWH92_10350 [afuB] + ABWH92_00930 [afuA]/ABWH92_07390 [afuA]/ABWH92_10345 [afuA] (relation type not given).
* Molybdate is linked to the complex of modC + modB + modA (relation type not given).
* L-Cystine is linked to ABWH92_06740 [tcyB] (relation type not given).
* L-Amino acid is linked to the complex of ABWH92_07400 [aapP] + ABWH92_07405 [aapM] + ABWH92_07410 [aapQ] + ABWH92_07415 [aapJ]/ABWH92_15625 [aapJ] (relation type not given).
* Lipoprotein is linked to the complex of ABWH92_00645 [lolD]/ABWH92_14260 [lolD] + ABWH92_00650 [lolC_E_F]/ABWH92_14265 [lolC_E_F] (relation type not given).
* Putrescine is linked to the complex of ABWH92_00950 [potI] + ABWH92_00965 [potG] + ABWH92_00960 [potH] (relation type not given).
* Lipopolysaccharide is linked to the complex of lptB + lptG + lptF (relation type not given).
* Heme is linked to the complex of ccmA + ccmB + ABWH92_07295 [ccmC] (relation type not given).
* Maltose/Maltodextrin is linked to ugpC group (ugpC, ABWH92_09220 [malK], ABWH92_13040 [malK], ABWH92_17240 [malK], ABWH92_14130 [msmX], ABWH92_17245 [msmX], ABWH92_17885 [msmX], ABWH92_18245 [msmX], ABWH92_18250 [msmX]) (relation type not given).
* Betaine/Choline/L-Proline is linked to the complex of ABWH92_05180 [proV]/ABWH92_10510 [proV] + ABWH92_05175 [proW]/ABWH92_10515 [proW] + ABWH92_05170 [proX]/ABWH92_05760 [proX]/ABWH92_10505 [proX] (relation type not given).
* Galactose oligosaccharide/Cyclomaltodextrin/Maltodextrin is linked to ugpC group (relation type not given).
* Hydroxyproline is linked to the complex of ABWH92_03215 [lhpP]/ABWH92_17795 [lhpP] + ABWH92_03210 [lhpM] + ABWH92_03200 [lhpO] + ABWH92_03205 [lhpN] (relation type not given).
* L-Lysine/L-Arginine/L-Ornithine is linked to ABWH92_06165 [putative lysine/arginine/ornithine/histidine/octopine transport system permease protein] (relation type not given).
* L-Valine/L-Leucine/L-Isoleucine is linked to the complex of ABWH92_03250 [livF]/ABWH92_09160 [livF]/ABWH92_10410 [livF] + ABWH92_03245 [livG] group (ABWH92_03245 [livG], ABWH92_09165 [livG], ABWH92_10405 [livG], ABWH92_17280 [livG]) + ABWH92_03260 [livM] group (ABWH92_03260 [livM], ABWH92_09150 [livM], ABWH92_10420 [livM], ABWH92_17275 [livM]) + ABWH92_03255 [livH] group (ABWH92_03255 [livH], ABWH92_09155 [livH], ABWH92_10415 [livH], ABWH92_17270 [livH]) + ABWH92_03265 [livK] group (ABWH92_03265 [livK], ABWH92_09170 [livK], ABWH92_10400 [livK], ABWH92_11715 [livK], ABWH92_17255 [livK]) (relation type not given).
* Melibiose/Raffinose/Isomaltotriose is linked to the complex of ABWH92_14130 [msmX] group (ugpC, ABWH92_14130 [msmX], ABWH92_17245 [msmX], ABWH92_17885 [msmX], ABWH92_18245 [msmX], ABWH92_18250 [msmX]) + ABWH92_14120 [msmF] (relation type not given).
* Lactose/L-Arabinose is linked to ugpC (relation type not given).
* Mannitol/D-Sorbitol is linked to the complex of ugpC group + ABWH92_13035 [smoG] + ABWH92_13030 [smoF] + ABWH92_13025 [smoE] (relation type not given).
* Urea is linked to the complex of urtE + urtD + urtC + urtB + urtA (relation type not given).
* Sucrose/Maltose/alpha,alpha-Trehalose is linked to the complex of ABWH92_03130 [aglE] + ABWH92_14130 [msmX] group + ABWH92_03120 [aglG] + ABWH92_03125 [aglF] (relation type not given).
* Digalacturonate is linked to the complex of ABWH92_04445 [aguG] + ABWH92_04450 [aguF] + ABWH92_04455 [aguE] (relation type not given).
* alpha,alpha-Trehalose/Maltose is linked to ABWH92_09220 [malK] group (ugpC, ABWH92_09220 [malK], ABWH92_13040 [malK], ABWH92_17240 [malK]) (relation type not given).
* Cellobiose is linked to ABWH92_14130 [msmX] group (relation type not given).
* alpha-1,5-L-Arabinobiose/alpha-1,5-L-Arabinotriose/alpha-1,5-L-Arabinotetraose is linked to ABWH92_14130 [msmX] group (relation type not given).
* Chitobiose is linked to the complex of ABWH92_14115 [dasC] + ABWH92_14130 [msmX] group (relation type not given).
* Phospholipid is linked to the complex of ABWH92_11385 [mlaF] + ABWH92_11380 [mlaE] + ABWH92_11390 [mlaD] (relation type not given).
* D-Glucose/D-Mannose is linked to the complex of ABWH92_14130 [msmX] group + ABWH92_10795 [gtsC] + ABWH92_10790 [gtsB] + ABWH92_10785 [gtsA] (relation type not given).
* Adenosine/Inosine/Uridine is linked to the complex of ABWH92_02405 [bmpA] group (ABWH92_02405 [bmpA], ABWH92_06295 [bmpA], ABWH92_15200 [bmpA], ABWH92_17700 [bmpA]) + ABWH92_02385 [nupC] group (ABWH92_02385 [nupC], ABWH92_06280 [nupC], ABWH92_15205 [nupC], ABWH92_17680 [nupC]) + ABWH92_02400 [nupA] group (ABWH92_02400 [nupA], ABWH92_06290 [nupA], ABWH92_15215 [nupA], ABWH92_17690 [nupA]) + ABWH92_02390 [nupB] group (ABWH92_02390 [nupB], ABWH92_06285 [nupB], ABWH92_15210 [nupB], ABWH92_17685 [nupB]) (relation type not given).
* Zinc cation is linked to the complex of ABWH92_06450 [znuC] + ABWH92_06455 [znuB] + ABWH92_06440 [znuA] (relation type not given).
* Fe2+/Manganese is linked to the complex of ABWH92_10770 [sitB] + ABWH92_10760 [sitD] + ABWH92_10765 [sitC] + ABWH92_10775 [sitA] (relation type not given).
* D-Xylose is linked to the complex of ABWH92_18600 [xylG] + ABWH92_18595 [xylH] + xylF (relation type not given).
* AI-2/D-Ribose/D-Xylose is linked to the complex of ABWH92_01385 [rbsA] group (ABWH92_01385 [rbsA], ABWH92_06090 [rbsA], ABWH92_08745 [rbsA], ABWH92_11280 [rbsA], ABWH92_12630 [rbsA], ABWH92_13065 [rbsA], ABWH92_13130 [rbsA], ABWH92_15000 [rbsA], ABWH92_17470 [rbsA], ABWH92_18550 [rbsA]) + ABWH92_01380 [rbsC] group (ABWH92_01380 [rbsC], ABWH92_08735 [rbsC], ABWH92_08740 [rbsC], ABWH92_11275 [rbsC], ABWH92_12625 [rbsC], ABWH92_12635 [rbsC], ABWH92_13070 [rbsC], ABWH92_13075 [rbsC], ABWH92_13125 [rbsC], ABWH92_15005 [rbsC], ABWH92_15010 [rbsC], ABWH92_18555 [rbsC]) + ABWH92_06100 [rbsB] group (ABWH92_06100 [rbsB], ABWH92_08750 [rbsB], ABWH92_12620 [rbsB], ABWH92_13060 [rbsB], ABWH92_13135 [rbsB], ABWH92_14995 [rbsB], ABWH92_17475 [rbsB]) (relation type not given).
* Biotin is linked to the complex of ABWH92_01370 [bioN] + ABWH92_01375 [bioM] + ABWH92_01365 [bioY] (relation type not given).
* D-Allose is linked to ABWH92_18560 [alsB] (relation type not given).
* D-Rhamnose is linked to the complex of ABWH92_17750 [rhaT] + ABWH92_17740 [rhaQ] + ABWH92_17745 [rhaP] + ABWH92_17755 [rhaS] (relation type not given).
* Xylitol is linked to ABWH92_06095 [xltB] (relation type not given).
* Biotin is linked to ABWH92_01365 [bioY] (relation type not given).
* sn-Glycerol 3-phosphate is linked to the complex of ugpC + ugpE + ugpA + ugpB (relation type not given).
* Inositol 1-phosphate is linked to the complex of ABWH92_11900 [inoK] + ABWH92_11895 [inoG] + ABWH92_11890 [inoF] + ABWH92_11885 [inoE] (relation type not given).
* Glycerol is linked to the complex of ABWH92_10450 [glpS] + ABWH92_10465 [glpQ] + ABWH92_10460 [glpP] + ABWH92_10475 [glpV] + ABWH92_10455 [glpT] (relation type not given).

Genes
* ABWH92_00050: CmpA/NrtA family ABC transporter substrate-binding protein [K15576]
* ABWH92_00045: ABC transporter permease [K15577]
* ABWH92_12870: ABC transporter ATP-binding protein [K15555; EC 7.6.2.14]
* modA (ABWH92_07365): (GenBank) molybdate ABC transporter substrate-binding protein [K02020]
* modB (ABWH92_07370): (GenBank) molybdate ABC transporter permease subunit [K02018]
* modC (ABWH92_07375): (GenBank) molybdenum ABC transporter ATP-binding protein [K02017; EC 7.3.2.5]
* ABWH92_00930: extracellular solute-binding protein [K02012]
* ABWH92_07390: ABC transporter substrate-binding protein [K02012]
* ABWH92_10345: ABC transporter substrate-binding protein [K02012]
* ABWH92_00940: iron ABC transporter permease [K02011]
* ABWH92_07385: iron ABC transporter permease [K02011]
* ABWH92_10350: iron ABC transporter permease [K02011]
* ABWH92_10355: ABC transporter ATP-binding protein [K02010; EC 7.2.2.7]
* ABWH92_15490: ABC transporter ATP-binding protein [K02010; EC 7.2.2.7]
* thiB (ABWH92_09645): (GenBank) thiamine ABC transporter substrate binding subunit [K02064]
* ABWH92_09650: ABC transporter permease subunit [K02063]
* ABWH92_09655: ATP-binding cassette domain-containing protein [K02062; EC 7.6.2.15]
* ABWH92_12710: ABC transporter permease [K11071]
* ABWH92_00950: ABC transporter permease [K11074]
* ABWH92_00960: ABC transporter permease subunit [K11075]
* ABWH92_00965: ABC transporter ATP-binding protein [K11076; EC 7.6.2.16]
* ABWH92_05170: ABC transporter substrate-binding protein [K02002]
* ABWH92_05760: ABC transporter substrate-binding protein [K02002]
* ABWH92_10505: glycine betaine ABC transporter substrate-binding protein [K02002]
* ABWH92_05175: ABC transporter permease subunit [K02001]
* ABWH92_10515: ABC transporter permease subunit [K02001]
* ABWH92_05180: glycine betaine/L-proline ABC transporter ATP-binding protein [K02000; EC 7.6.2.9]
* ABWH92_10510: glycine betaine/L-proline ABC transporter ATP-binding protein [K02000; EC 7.6.2.9]
* ugpC (ABWH92_04440): (GenBank) sn-glycerol-3-phosphate ABC transporter ATP-binding protein UgpC [K10111; EC 7.5.2.-]
* ugpC (ABWH92_08665): (GenBank) sn-glycerol-3-phosphate ABC transporter ATP-binding protein UgpC [K10111; EC 7.5.2.-]
* ABWH92_09220: ABC transporter ATP-binding protein [K10111; EC 7.5.2.-]
* ABWH92_13040: ABC transporter ATP-binding protein [K10111; EC 7.5.2.-]
* ABWH92_17240: ABC transporter ATP-binding protein [K10111; EC 7.5.2.-]
* ugpC (ABWH92_10560): (GenBank) sn-glycerol-3-phosphate ABC transporter ATP-binding protein UgpC [K10112; EC 7.5.2.-]
* ugpC (ABWH92_10800): (GenBank) sn-glycerol-3-phosphate ABC transporter ATP-binding protein UgpC [K10112; EC 7.5.2.-]
* ugpC (ABWH92_14020): (GenBank) sn-glycerol-3-phosphate ABC transporter ATP-binding protein UgpC [K10112; EC 7.5.2.-]
* ABWH92_14130: ABC transporter ATP-binding protein [K10112; EC 7.5.2.-]
* ugpC (ABWH92_15030): (GenBank) sn-glycerol-3-phosphate ABC transporter ATP-binding protein UgpC [K10112; EC 7.5.2.-]
* ugpC (ABWH92_17190): (GenBank) sn-glycerol-3-phosphate ABC transporter ATP-binding protein UgpC [K10112; EC 7.5.2.-]
* ABWH92_17245: ABC transporter ATP-binding protein [K10112; EC 7.5.2.-]
* ABWH92_17885: ABC transporter ATP-binding protein [K10112; EC 7.5.2.-]
* ABWH92_18245: ABC transporter ATP-binding protein [K10112; EC 7.5.2.-]
* ABWH92_18250: ABC transporter ATP-binding protein [K10112; EC 7.5.2.-]
* ABWH92_14120: sugar ABC transporter permease [K10118]
* ugpC (ABWH92_04345): (GenBank) sn-glycerol-3-phosphate ABC transporter ATP-binding protein UgpC [K10191]
* ugpC (ABWH92_08835): (GenBank) sn-glycerol-3-phosphate ABC transporter ATP-binding protein UgpC [K10191]
* ABWH92_13025: sugar ABC transporter substrate-binding protein [K10227]
* ABWH92_13030: sugar ABC transporter permease [K10228]
* ABWH92_13035: carbohydrate ABC transporter permease [K10229]
* ABWH92_03130: ABC transporter substrate-binding protein [K10232]
* ABWH92_03125: sugar ABC transporter permease [K10233]
* ABWH92_03120: carbohydrate ABC transporter permease [K10234]
* ugpC (ABWH92_03115): (GenBank) sn-glycerol-3-phosphate ABC transporter ATP-binding protein UgpC [K10235]
* ABWH92_04455: ABC transporter substrate-binding protein [K17241]
* ABWH92_04450: sugar ABC transporter permease [K17242]
* ABWH92_04445: carbohydrate ABC transporter permease [K17243]
* ABWH92_14115: carbohydrate ABC transporter permease [K17331]
* ABWH92_17465: ABC transporter permease [K23546]
* chvE (ABWH92_07550): (GenBank) multiple monosaccharide ABC transporter substrate-binding protein [K10546]
* mmsB (ABWH92_07540): (GenBank) multiple monosaccharide ABC transporter permease [K10547]
* mmsA (ABWH92_07545): (GenBank) multiple monosaccharide ABC transporter ATP-binding protein [K10548; EC 7.5.2.-]
* ABWH92_11390: MlaD family protein [K02067]
* ABWH92_11380: ABC transporter permease [K02066]
* ABWH92_11385: ATP-binding cassette domain-containing protein [K02065]
* ABWH92_02405: BMP family ABC transporter substrate-binding protein [K07335]
* ABWH92_06295: BMP family ABC transporter substrate-binding protein [K07335]
* ABWH92_15200: BMP family ABC transporter substrate-binding protein [K07335]
* ABWH92_17700: BMP family protein [K07335]
* ABWH92_02390: ABC transporter permease [K23535]
* ABWH92_06285: ABC transporter permease [K23535]
* ABWH92_15210: ABC transporter permease [K23535]
* ABWH92_17685: ABC transporter permease [K23535]
* ABWH92_02385: ABC transporter permease [K23536]
* ABWH92_06280: ABC transporter permease [K23536]
* ABWH92_15205: ABC transporter permease [K23536]
* ABWH92_17680: ABC transporter permease [K23536]
* ABWH92_02400: ABC transporter ATP-binding protein [K23537]
* ABWH92_06290: ABC transporter ATP-binding protein [K23537]
* ABWH92_15215: ABC transporter ATP-binding protein [K23537]
* ABWH92_17690: ABC transporter ATP-binding protein [K23537]
* ABWH92_10785: ABC transporter substrate-binding protein [K17315]
* ABWH92_10790: sugar ABC transporter permease [K17316]
* ABWH92_10795: carbohydrate ABC transporter permease [K17317]
* ABWH92_06100: substrate-binding domain-containing protein [K10439]
* ABWH92_08750: ABC transporter substrate-binding protein [K10439]
* ABWH92_12620: sugar ABC transporter substrate-binding protein [K10439]
* ABWH92_13060: sugar ABC transporter substrate-binding protein [K10439]
* ABWH92_13135: substrate-binding domain-containing protein [K10439]
* ABWH92_14995: sugar ABC transporter substrate-binding protein [K10439]
* ABWH92_17475: substrate-binding domain-containing protein [K10439]
* ABWH92_01380: ABC transporter permease [K10440]
* ABWH92_08735: ABC transporter permease [K10440]
* ABWH92_08740: ABC transporter permease [K10440]
* ABWH92_11275: ABC transporter permease [K10440]
* ABWH92_12625: ABC transporter permease [K10440]
* ABWH92_12635: ABC transporter permease [K10440]
* ABWH92_13070: ABC transporter permease [K10440]
* ABWH92_13075: ABC transporter permease [K10440]
* ABWH92_13125: ABC transporter permease [K10440]
* ABWH92_15005: ABC transporter permease [K10440]
* ABWH92_15010: ABC transporter permease [K10440]
* ABWH92_18555: ABC transporter permease [K10440]
* ABWH92_01385: sugar ABC transporter ATP-binding protein [K10441; EC 7.5.2.7]
* ABWH92_06090: sugar ABC transporter ATP-binding protein [K10441; EC 7.5.2.7]
* ABWH92_08745: sugar ABC transporter ATP-binding protein [K10441; EC 7.5.2.7]
* ABWH92_11280: sugar ABC transporter ATP-binding protein [K10441; EC 7.5.2.7]
* ABWH92_12630: sugar ABC transporter ATP-binding protein [K10441; EC 7.5.2.7]
* ABWH92_13065: sugar ABC transporter ATP-binding protein [K10441; EC 7.5.2.7]
* ABWH92_13130: ATP-binding cassette domain-containing protein [K10441; EC 7.5.2.7]
* ABWH92_15000: sugar ABC transporter ATP-binding protein [K10441; EC 7.5.2.7]
* ABWH92_17470: sugar ABC transporter ATP-binding protein [K10441; EC 7.5.2.7]
* ABWH92_18550: ATP-binding cassette domain-containing protein [K10441; EC 7.5.2.7]
* xylF (ABWH92_18590): (GenBank) D-xylose ABC transporter substrate-binding protein [K10543]
* ABWH92_18595: sugar ABC transporter permease [K10544]
* ABWH92_18600: ATP-binding cassette domain-containing protein [K10545; EC 7.5.2.10]
* ABWH92_18560: substrate-binding domain-containing protein [K10549]
* ABWH92_17755: rhamnose ABC transporter substrate-binding protein [K10559]
* ABWH92_17745: ABC transporter permease [K10560]
* ABWH92_17740: ABC transporter permease [K10561]
* ABWH92_17750: sugar ABC transporter ATP-binding protein [K10562; EC 7.5.2.-]
* ABWH92_06095: ABC transporter permease [K17206]
* ABWH92_11885: extracellular solute-binding protein [K17237]
* ABWH92_11890: sugar ABC transporter permease [K17238]
* ABWH92_11895: carbohydrate ABC transporter permease [K17239]
* ABWH92_11900: ABC transporter ATP-binding protein [K17240]
* ABWH92_10475: ABC transporter substrate-binding protein [K17321]
* ABWH92_10460: sugar ABC transporter permease [K17322]
* ABWH92_10465: carbohydrate ABC transporter permease [K17323]
* ABWH92_10450: ABC transporter ATP-binding protein [K17324]
* ABWH92_10455: ABC transporter ATP-binding protein [K17325]
* ugpB (ABWH92_08700): (GenBank) sn-glycerol-3-phosphate ABC transporter substrate-binding protein UgpB [K05813]
* ugpA (ABWH92_08705): (GenBank) sn-glycerol-3-phosphate ABC transporter permease UgpA [K05814]
* ugpE (ABWH92_08710): (GenBank) sn-glycerol-3-phosphate ABC transporter permease UgpE [K05815]
* ugpC (ABWH92_08715): (GenBank) sn-glycerol-3-phosphate ABC transporter ATP-binding protein UgpC [K05816; EC 7.6.2.10]
* ABWH92_03035: substrate-binding domain-containing protein [K02040]
* pstC (ABWH92_03030): (GenBank) phosphate ABC transporter permease subunit PstC [K02037]
* pstB (ABWH92_03015): (GenBank) phosphate ABC transporter ATP-binding protein PstB [K02036; EC 7.3.2.1]
* ABWH92_02525: PhnD/SsuA/transferrin family substrate-binding protein [K02044]
* phnD (ABWH92_04320): (GenBank) phosphate/phosphite/phosphonate ABC transporter substrate-binding protein [K02044]
* phnD (ABWH92_08615): (GenBank) phosphonate ABC transporter substrate-binding protein [K02044]
* phnE (ABWH92_04305): (GenBank) phosphonate ABC transporter, permease protein PhnE [K02042]
* phnE (ABWH92_04310): (GenBank) phosphonate ABC transporter, permease protein PhnE [K02042]
* phnE (ABWH92_08625): (GenBank) phosphonate ABC transporter, permease protein PhnE [K02042]
* phnE (ABWH92_08630): (GenBank) phosphonate ABC transporter, permease protein PhnE [K02042]
* phnC (ABWH92_04315): (GenBank) phosphonate ABC transporter ATP-binding protein [K02041; EC 7.3.2.2]
* phnC (ABWH92_08620): (GenBank) phosphonate ABC transporter ATP-binding protein [K02041; EC 7.3.2.2]
* ABWH92_07415: amino acid ABC transporter substrate-binding protein [K09969]
* ABWH92_15625: amino acid ABC transporter substrate-binding protein [K09969]
* ABWH92_07410: amino acid ABC transporter permease [K09970]
* ABWH92_07405: amino acid ABC transporter permease [K09971]
* ABWH92_07400: amino acid ABC transporter ATP-binding protein [K09972; EC 7.4.2.1]
* ABWH92_06740: amino acid ABC transporter permease [K10009]
* ABWH92_06165: ABC transporter permease subunit [K23057]
* ABWH92_03215: transporter substrate-binding domain-containing protein [K23061]
* ABWH92_17795: transporter substrate-binding domain-containing protein [K23061]
* ABWH92_03210: amino acid ABC transporter permease [K23062]
* ABWH92_03205: amino acid ABC transporter permease [K23063]
* ABWH92_03200: amino acid ABC transporter ATP-binding protein [K23064; EC 7.4.2.1]
* ABWH92_03265: ABC transporter substrate-binding protein [K01999]
* ABWH92_09170: ABC transporter substrate-binding protein [K01999]
* ABWH92_10400: ABC transporter substrate-binding protein [K01999]
* ABWH92_11715: branched-chain amino acid ABC transporter substrate-binding protein [K01999]
* ABWH92_17255: ABC transporter substrate-binding protein [K01999]
* ABWH92_03255: branched-chain amino acid ABC transporter permease [K01997]
* ABWH92_09155: branched-chain amino acid ABC transporter permease [K01997]
* ABWH92_10415: branched-chain amino acid ABC transporter permease [K01997]
* ABWH92_17270: branched-chain amino acid ABC transporter permease [K01997]
* ABWH92_03260: branched-chain amino acid ABC transporter permease [K01998]
* ABWH92_09150: branched-chain amino acid ABC transporter permease [K01998]
* ABWH92_10420: branched-chain amino acid ABC transporter permease [K01998]
* ABWH92_17275: branched-chain amino acid ABC transporter permease [K01998]
* ABWH92_03245: ABC transporter ATP-binding protein [K01995]
* ABWH92_09165: ABC transporter ATP-binding protein [K01995]
* ABWH92_10405: ABC transporter ATP-binding protein [K01995]
* ABWH92_17280: ABC transporter ATP-binding protein [K01995]
* ABWH92_03250: ABC transporter ATP-binding protein [K01996]
* ABWH92_09160: ABC transporter ATP-binding protein [K01996]
* ABWH92_10410: ABC transporter ATP-binding protein [K01996]
* urtA (ABWH92_16210): (GenBank) urea ABC transporter substrate-binding protein [K11959]
* urtB (ABWH92_16205): (GenBank) urea ABC transporter permease subunit UrtB [K11960]
* urtC (ABWH92_16200): (GenBank) urea ABC transporter permease subunit UrtC [K11961]
* urtD (ABWH92_16195): (GenBank) urea ABC transporter ATP-binding protein UrtD [K11962]
* urtE (ABWH92_16190): (GenBank) urea ABC transporter ATP-binding subunit UrtE [K11963]
* ABWH92_02640: extracellular solute-binding protein [K13893]
* ABWH92_02645: extracellular solute-binding protein [K13893]
* ABWH92_12830: extracellular solute-binding protein [K13893]
* ABWH92_02650: microcin C ABC transporter permease YejB [K13894]
* ABWH92_02655: ABC transporter permease [K13895]
* ABWH92_02660: ABC transporter ATP-binding protein [K13896]
* ABWH92_06440: zinc ABC transporter substrate-binding protein [K09815]
* ABWH92_06455: iron chelate uptake ABC transporter family permease subunit [K09816]
* ABWH92_06450: metal ABC transporter ATP-binding protein [K09817; EC 7.2.2.20]
* ABWH92_10775: metal ABC transporter substrate-binding protein [K11604]
* ABWH92_10765: metal ABC transporter permease [K11605]
* ABWH92_10760: metal ABC transporter permease [K11606]
* ABWH92_10770: manganese/iron ABC transporter ATP-binding protein [K11607]
* ABWH92_01365: biotin transporter BioY [K03523]
* ABWH92_01370: energy-coupling factor transporter transmembrane component T [K16783]
* ABWH92_01375: ABC transporter ATP-binding protein [K16784; EC 7.6.2.-]
* ABWH92_00650: ABC transporter permease [K09808]
* ABWH92_14265: lipoprotein-releasing ABC transporter permease subunit [K09808]
* ABWH92_00645: ABC transporter ATP-binding protein [K09810; EC 7.6.2.-]
* ABWH92_14260: ABC transporter ATP-binding protein [K09810; EC 7.6.2.-]
* ccmD (ABWH92_07300): (GenBank) heme exporter protein CcmD [K02196]
* ABWH92_07295: heme ABC transporter permease [K02195]
* ccmB (ABWH92_07290): (GenBank) heme exporter protein CcmB [K02194]
* ccmA (ABWH92_07285): (GenBank) heme ABC exporter ATP-binding protein CcmA [K02193; EC 7.6.2.5]
* lptF (ABWH92_15855): (GenBank) LPS export ABC transporter permease LptF [K07091]
* lptG (ABWH92_15860): (GenBank) LPS export ABC transporter permease LptG [K11720]
* lptB (ABWH92_01705): (GenBank) LPS export ABC transporter ATP-binding protein [K06861; EC 7.5.2.5]
* ABWH92_04980: ABC transporter permease [K09811]
* ftsE (ABWH92_04985): (GenBank) cell division ATP-binding protein FtsE [K09812]
* ABWH92_03110: ABC transporter ATP-binding protein [K11085; EC 7.5.2.6]
* ABWH92_16760: ABC transporter ATP-binding protein/permease [K24821]
* ABWH92_12090: ABC transporter ATP-binding protein [K18893]
* ABWH92_12495: type I secretion system permease/ATPase [K12541]
* ABWH92_04660: type I secretion system permease/ATPase [K12536]
